Pathway: Cationic antimicrobial peptide (CAMP) resistance - Pseudoblastomonas marina
KEGG pathway bmaa01503
Organism: Pseudoblastomonas marina (Prokaryotes > Bacteria > Alphaproteobacteria > Pseudoblastomonas)
Projected from a reference pathway through KEGG orthologs, so not all of it need apply to this organism.
Class: Human Diseases > Drug resistance: antimicrobial

## Interactions and regulation (reference wiring, genes placed by orthology)
* T8S45_10460 [acrA]/T8S45_11280 [acrA] binds T8S45_10465 [acrB]/T8S45_11275 [acrB].
* The complex of T8S45_10460 [acrA]/T8S45_11280 [acrA] + T8S45_10465 [acrB]/T8S45_11275 [acrB] binds T8S45_11895 [tolC].

## Genes
* T8S45_05350: N-acetylmuramoyl-L-alanine amidase [K01448; EC 3.5.1.28]
* T8S45_01000: Do family serine endopeptidase [K04771; EC 3.4.21.107]
* T8S45_10460: efflux RND transporter periplasmic adaptor subunit [K03585]
* T8S45_11280: efflux RND transporter periplasmic adaptor subunit [K03585]
* T8S45_10465: efflux RND transporter permease subunit [K18138]
* T8S45_11275: efflux RND transporter permease subunit [K18138]
* T8S45_11895: TolC family outer membrane protein [K12340]
